# Phenylalanine metabolism - Methanothrix soehngenii
KEGG pathway mcj00360
Organism: Methanothrix soehngenii (Prokaryotes > Archaea > Methanobacteriota > Methanothrix)
The steps and any description are KEGG's general ones. This genome's genes are matched to them by orthology.
Class: Metabolism > Amino acid metabolism

Reactions
- Phenylacetic acid => Phenylacetyl-CoA. ATP + Phenylacetic acid + CoA <=> AMP + Diphosphate + Phenylacetyl-CoA (R02539, EC 6.2.1.30). Catalysed by phenylacetate-CoA ligase: paaK (MCON_0819), paaK (MCON_2332).
- Phenylacetyl-CoA => Phenylacetic acid. Phenylacetyl-CoA + H2O <=> Phenylacetic acid + CoA (R09840, EC 3.1.2.-). Catalysed by acyl-CoA thioesterase: MCON_2773.
- Phenylpyruvate <=> L-Phenylalanine. L-Phenylalanine + 2-Oxoglutarate <=> Phenylpyruvate + L-Glutamate (R00694, EC 2.6.1.1, 2.6.1.9). Catalysed by aspartate aminotransferase: aspC (MCON_2296), aspC (MCON_2775), aspC (MCON_3113); histidinol-phosphate aminotransferase: hisC (MCON_1614).
- L-Phenylalanine => Phenethylamine. L-Phenylalanine <=> Phenethylamine + CO2 (R00699, EC 4.1.1.28). Catalysed by aromatic-L-amino-acid/L-tryptophan decarboxylase: MCON_0966.

Compounds on the reference map, across all species
Pyruvate; Acetyl-CoA; Succinate; L-Phenylalanine; L-Tyrosine; Acetaldehyde; Succinyl-CoA; Fumarate; Phenylpyruvate; trans-Cinnamate; Benzoyl-CoA; Phenylacetyl-CoA; 2-Hydroxy-2,4-pentadienoate; Phenylacetaldehyde; 4-Hydroxyphenylacetate; 3-(2-Hydroxyphenyl)propanoate; trans-2-Hydroxycinnamate; alpha-Oxo-benzeneacetic acid; 3-Oxoadipyl-CoA; D-Phenylalanine; 2-Phenylacetamide; 2-Hydroxy-3-phenylpropenoate; N-Acetyl-L-phenylalanine; 4-Hydroxy-2-oxopentanoate; 3-(2,3-Dihydroxyphenyl)propanoate; Phenylacetylglutamine; 2-Hydroxy-6-oxonona-2,4-diene-1,9-dioate; Phenethylamine; 3-Hydroxyphenylacetate; Phenylacetylglycine; Phenyllactate; Phenylpropanoate; 2-Hydroxyphenylacetate; Phenylethyl alcohol; 2,6-Dihydroxyphenylacetate; Phenylacetic acid; 3-(3-Hydroxyphenyl)propanoic acid; cis-3-(Carboxy-ethyl)-3,5-cyclo-hexadiene-1,2-diol; trans-3-Hydroxycinnamate; cis-3-(3-Carboxyethenyl)-3,5-cyclohexadiene-1,2-diol; trans-2,3-Dihydroxycinnamate; 2-Hydroxy-6-ketononatrienedioate; 5-Carboxy-2-pentenoyl-CoA; (3S)-3-Hydroxyadipyl-CoA; Phenylglyoxylyl-CoA; 3-Oxo-5,6-dehydrosuberyl-CoA; 3-Oxo-5,6-dehydrosuberyl-CoA semialdehyde; 2-Oxepin-2(3H)-ylideneacetyl-CoA; 2-(1,2-Epoxy-1,2-dihydrophenyl)acetyl-CoA; Polyporic acid

Related pathways
- Glycolysis / Gluconeogenesis; Citrate cycle (TCA cycle); Tyrosine metabolism; Benzoate degradation; Phenylalanine, tyrosine and tryptophan biosynthesis
